Organism: Oryza sativa Japonica Group
Source: MapMan bin assignment (MapMan store resource 541)

Genes assigned to this bin (1):
- LOC4328824 (actin-related protein 2/3 complex subunit 3)

MapMan bin: Cytoskeleton organisation > microfilament network > actin polymerisation > Arp2/3 actin polymerization initiation complex > component ArpC3
Identifier: 20.2.2.1.5
Parent bin: Cytoskeleton organisation > microfilament network > actin polymerisation > Arp2/3 actin polymerization initiation complex
